APPL1
Organism: Homo sapiens
Modification: phosphorylation
Evidence: text mining, prediction, high-throughput screens or automatic expansion of pathway diagrams; not curated as such by hand; the effect may be indirect
Protein name: DCC-interacting protein 13-alpha

Proteins and sites reported downstream:
RAF1: Ser259 [REACH; PMID 21926268]